Pectin degradation in Leeuwenhoekiella nanhaiensis

Class: Glycan metabolism. Proteins placed by automatic annotation (unreviewed entries).

Sub-pathway: 2-dehydro-3-deoxy-D-gluconate from pectin
Step 4 of 5: 5-dehydro-4-deoxy-D-glucuronate isomerase (EC 5.3.1.17). Genes: kduI (CJ305_09840, A0A2G1VS48)
  5-dehydro-4-deoxy-D-glucuronate = 3-deoxy-D-glycero-2,5-hexodiulosonate [RHEA:23896]
